Trehalose biosynthesis in Hassallia byssoidea VB512170

Class: Glycan biosynthesis. Proteins placed by automatic annotation (unreviewed entries).

Other members. Genes: PI95_014030 (A0A846H9M5)
